PpGpp biosynthesis in Streptomyces morookaense

Class: Purine metabolism. Proteins placed by automatic annotation (unreviewed entries).

Sub-pathway: ppGpp from GTP
Step 1 of 2: GTP diphosphokinase (EC 2.7.6.5). Genes: HG542_24125 (A0A7Y7B853)
  GTP + ATP = guanosine 3'-diphosphate 5'-triphosphate + AMP [RHEA:22088]
